A KEGG organism pathway
Organism: Methanosarcina lacustris (Prokaryotes > Archaea > Methanobacteriota > Methanosarcina)
Derived from the reference map by orthology, which does not show that the pathway is active here.

Genes:
* MSLAZ_0478: Eukaryotic translation initiation factor 2 alpha subunit [K03237]
* MSLAZ_3074: Eukaryotic translation initiation factor 2 beta subunit [K03238]
* MSLAZ_2267: Eukaryotic translation initiation factor 2 gamma subunit [K03242]
* MSLAZ_3228: tRNA-Met [K14230]
* MSLAZ_3229: tRNA-Met [K14230]
* MSLAZ_3242: tRNA-Met [K14230]
* MSLAZ_3278: tRNA-Met [K14230]
* MSLAZ_1432: Chaperone protein DnaK [K04043]
* MSLAZ_3151: Chaperone protein [K04043]
* MSLAZ_0355: Heat shock protein 60 family chaperone GroEL [K04077; EC 5.6.1.7]
* MSLAZ_2145: Heat shock protein 60 family chaperone GroEL [K04077; EC 5.6.1.7]
* MSLAZ_2608: Heat shock protein 60 family chaperone GroEL [K04077; EC 5.6.1.7]
* MSLAZ_2936: Heat shock protein 60 family chaperone GroEL [K04077; EC 5.6.1.7]
* MSLAZ_2959: Heat shock protein 60 family chaperone GroEL [K04077; EC 5.6.1.7]
* MSLAZ_3150: Heat shock protein 60 family chaperone GroEL [K04077; EC 5.6.1.7]

The pathway described above: Integrated stress response (ISR) signaling pathway - Methanosarcina lacustris
KEGG pathway mls04156
Class: Cellular Processes > Cell growth and death
